One subsystem of Gut microbiome atlas model msp_0500, a genome-scale metabolic model of unclassified Erysipelotrichaceae (metagenomic species pangenome msp_0500): 6 reactions.
The model file names no subsystems; reactions are grouped by the subsystem or pathway that their identifiers have in BiGG, VMH, KEGG or MetaCyc, so a group may be only a fragment of its pathway.

1. Ammonia:(acceptor) oxidoreductase, EC 1.7.1.10, 1.7.99.1
   NADH + 2 H+ + Hydroxylamine -> H2O + NAD + NH3  (cytosol)

2. ATP:carbamate phosphotransferase, EC 2.7.2.2
   ADP + Carbamoylphosphate -> ATP + H+ + Carbamate  (cytosol)

3. ammonia:ferricytochrome-c oxidoreductase, EC 1.7.2.2
   2 H2O + NH3 + 6 Cytochrome c3+ -> 8 H+ + Nitrite + 6 Cytochrome c2+  (cytosol)

4. Ammonia:ferredoxin oxidoreductase, EC 1.7.7.1
   8 H+ + Nitrite + 6 Reducedferredoxin -> 2 H2O + NH3 + 6 Oxidizedferredoxin  (cytosol)

5. ammonium-hydroxide:NADP+ oxidoreductase, EC 1.7.1.4
   H2O + 3 NAD + NH4OH -> 3 NADH + 3 H+ + Nitrite  (cytosol)

6. ethylnitronate:oxygen 2-oxidoreductase (nitrite-forming), EC 1.13.12.16
   O2 + FMNH2 + Ethylnitronate -> H2O + FMN + Acetaldehyde + Nitrite  (cytosol)

Subsystem: Nitrogen metabolism